# PS > photorespiration > glycolate oxydase

Organism: Chlamydomonas reinhardtii
Source: MapMan bin assignment (MapMan 3, JGI v5.5)

Genes assigned to this bin (2):
- CHLRE_06g288700v5 (uncharacterized protein)
- CHLRE_03g171300v5 (uncharacterized protein)

Identifier: 1.2.2
Parent bin: PS > photorespiration
